Sec pathway in Terriglobus roseus DSM 18391

Genome GCF_000265425.1 (Acidobacteriota); 7 of 9 orthologous groups present.

- SecA, Preprotein translocase subunit SecA (COG0653): TERRO_RS06475 (WP_014785194.1, 962 aa)
- SecE, Preprotein translocase subunit SecE (COG0690): TERRO_RS04410 (WP_014784798.1, 84 aa)
- SecG, Protein translocase subunit SecG (COG1314): TERRO_RS09455 (WP_014785778.1, 98 aa)
- SecY, Preprotein translocase subunit SecY (COG0201): TERRO_RS18195 (WP_014787175.1, 465 aa)
- Srp, Signal recognition particle GTPase Srp/Ffh (COG0541): TERRO_RS07870 (WP_014785472.1, 463 aa)
- FtsY, Signal recognition particle GTPase FtsY (COG0552): TERRO_RS16325 (WP_041593412.1, 319 aa)
- YidC, Membrane protein insertase Oxa1/YidC/SpoIIIJ (COG0706): TERRO_RS21285 (WP_014787783.1, 597 aa)
Not found in this genome: SecB (COG1952), Oxa1 (COG1422)
